Organism: Chenopodium quinoa
Source: MapMan bin assignment (PLAZA 5.0)

Genes assigned to this bin (2):
- LOC110694463 (ATP phosphoribosyltransferase 1, chloroplastic-like)
- LOC110706869 (ATP phosphoribosyltransferase 1, chloroplastic-like)

MapMan bin: Amino acid metabolism > biosynthesis > glutamate family > histidine > ATP phosphoribosyl transferase
Identifier: 4.1.1.2.2
Parent bin: Amino acid metabolism > biosynthesis > glutamate family > histidine
